RNA processing > pre-mRNA splicing > spliceosome-associated non-snRNP factor activities > SMU splicing factor complex > component SMU1
Trifolium pratense, MapMan bin assignment (PLAZA 5.0)

Identifier: 16.2.6.10.1
Parent bin: RNA processing > pre-mRNA splicing > spliceosome-associated non-snRNP factor activities > SMU splicing factor complex

Genes assigned to this bin (2):
- TPR.G33753
- TPR.G33759
